L-threonine biosynthesis in Sharpea porci

Class: Amino-acid biosynthesis. Proteins placed by automatic annotation (unreviewed entries).

Sub-pathway: L-threonine from L-aspartate
Step 1 of 5: aspartate kinase (EC 2.7.2.4). Genes: FYJ79_07495 (A0A844FUM7), FYJ79_09515 (A0A844FV40), FYJ79_09230 (A0A844FWQ5)
  L-aspartate + ATP = 4-phospho-L-aspartate + ADP [RHEA:23776]
Step 3 of 5: homoserine dehydrogenase (EC 1.1.1.3). Genes: FYJ79_07490 (A0A844FUS7)
  L-homoserine + NADP(+) = L-aspartate 4-semialdehyde + NADPH + H(+) [RHEA:15761]
Step 4 of 5: homoserine kinase (EC 2.7.1.39). Genes: thrB (FYJ79_02885, A0A844FSB9)
  L-homoserine + ATP = O-phospho-L-homoserine + ADP + H(+) [RHEA:13985]
